Protein processing in endoplasmic reticulum - Hyaena hyaena (striped hyena)
KEGG pathway hhv04141
Organism: Hyaena hyaena (striped hyena) (Eukaryotes > Animals > Mammals > Carnivora)
Projected from a reference pathway through KEGG orthologs, so not all of it need apply to this organism.
Class: Genetic Information Processing > Folding, sorting and degradation

## Interactions and regulation (reference wiring, genes placed by orthology)
* Key: -> activation, -| inhibition, => induced expression, =| repressed expression, --- binding, -+- dissociation, ..> indirect effect, -/- lost interaction, ... state change.
* SEC13/SEC31B/SEC31A --- SEC23A group (SEC23A, SEC23B, SEC24C, SEC24B, SEC24A, SEC24D); SAR1A/SAR1B
* PREB -> SAR1A/SAR1B
* ERO1A/ERO1B -> P4HB group (P4HB, PDIA4, PDIA6, ERP29, TXNDC5)
* BCAP31 --- the complex of SSR1/SSR2/SSR4 + SEC61A2 group (SEC61A2, SEC61A1, SEC61B, SEC61G)
* SVIP -| UBXN4 group (UBXN4, UBXN1, UBXN2A, UBXN6, UBXN8, NSFL1C); NPLOC4
* SVIP --- VCP
* UBXN4 group --- VCP
* NPLOC4 --- VCP; UFD1
* EIF2AK3 phosphorylates EIF2S1
* EIF2AK3 -> NFE2L2
* EIF2S1 -> ATF4
* ATF4 -> DDIT3; PPP1R15A
* PPP1R15A -| EIF2S1 (dephosphorylation)
* DDIT3 -| BCL2
* NFE2L2 -> DDIT3
* WFS1 -| ATF6/ATF6B
* ATF6/ATF6B -> DDIT3
* ERN1 -> TRAF2; XBP1
* TRAF2 -> 120222015 [MAP3K5]/120239371 [MAP3K5]
* 120222015 [MAP3K5]/120239371 [MAP3K5] -> MAP2K7
* MAP2K7 -> MAPK8/MAPK10/MAPK9
* XBP1 -> DDIT3
* BCL2 -| BAX/BAK1
* BAX/BAK1 -> CAPN1/CAPN2
* CAPN1/CAPN2 -> 120246764 [CASP12]

## Genes
* OST4 (120235798): dolichyl-diphosphooligosaccharide---protein glycosyltransferase subunit 4 [K00730]
* MOGS (120237029): mannosyl-oligosaccharide glucosidase [K01228; EC 3.2.1.106]
* MAN1C1 (120231960): mannosyl-oligosaccharide alpha-1,2-mannosidase [K01230; EC 3.2.1.113]
* MAN1A2 (120238764): mannosyl-oligosaccharide alpha-1,2-mannosidase [K01230; EC 3.2.1.113]
* MAN1A1 (120241114): mannosyl-oligosaccharide alpha-1,2-mannosidase [K01230; EC 3.2.1.113]
* CAPN1 (120240133): calpain-1 catalytic subunit [K01367; EC 3.4.22.52]
* NGLY1 (120245063): peptide-N4-(N-acetyl-beta-glucosaminyl)asparagine amidase [K01456; EC 3.5.1.52]
* BAX (120243716): apoptosis regulator BAX isoform X1 [K02159]
* BCL2 (120245032): apoptosis regulator Bcl-2 [K02161]
* 120237069: S-phase kinase-associated protein 1-like [K03094]
* SKP1 (120238518): S-phase kinase-associated protein 1 [K03094]
* 120249038: LOW QUALITY PROTEIN: S-phase kinase-associated protein 1-like [K03094]
* TRAF2 (120226445): TNF receptor-associated factor 2 [K03173; EC 2.3.2.27]
* EIF2S1 (120237420): eukaryotic translation initiation factor 2 subunit 1 [K03237]
* HSPA8 (120220580): heat shock cognate 71 kDa protein [K03283]
* 120221892: heat shock 70 kDa protein 1-like [K03283]
* 120221893: heat shock 70 kDa protein 1 [K03283]
* 120221952: heat shock cognate 71 kDa protein-like [K03283]
* 120227766: heat shock 70 kDa protein 1 [K03283]
* 120240081: heat shock cognate 71 kDa protein-like [K03283]
* HSPA6 (120241045): heat shock 70 kDa protein 6 [K03283]
* 120249032: heat shock cognate 71 kDa protein-like [K03283]
* CUL1 (120246394): cullin-1 [K03347]
* CAPN2 (120234148): calpain-2 catalytic subunit [K03853; EC 3.4.22.53]
* RBX1 (120234320): E3 ubiquitin-protein ligase RBX1 [K03868; EC 2.3.2.32]
* 120234672: E3 ubiquitin-protein ligase RBX1-like [K03868; EC 2.3.2.32]
* 120236827: E3 ubiquitin-protein ligase RBX1-like [K03868; EC 2.3.2.32]
* HSP90AB1 (120231200): heat shock protein HSP 90-beta [K04079]
* HSP90AA1 (120244587): heat shock protein HSP 90-alpha [K04079]
* ATF4 (120235229): cyclic AMP-dependent transcription factor ATF-4 [K04374]
* 120222015: mitogen-activated protein kinase kinase kinase 5 [K04426; EC 2.7.11.25]
* 120239371: mitogen-activated protein kinase kinase kinase 5 [K04426; EC 2.7.11.25]
* MAP2K7 (120244848): dual specificity mitogen-activated protein kinase kinase 7 isoform X1 [K04431; EC 2.7.12.2]
* MAPK8 (120232781): mitogen-activated protein kinase 8 isoform X1 [K04440; EC 2.7.11.24]
* MAPK10 (120244180): mitogen-activated protein kinase 10 isoform X1 [K04440; EC 2.7.11.24]
* MAPK9 (120245677): mitogen-activated protein kinase 9 isoform X1 [K04440; EC 2.7.11.24]
* DDIT3 (120248009): DNA damage-inducible transcript 3 protein [K04452]
* UBQLN2 (120224545): ubiquilin [K04523]
* 120225575: ubiquilin [K04523]
* UBQLN1 (120244071): ubiquilin [K04523]
* UBQLN4 (120244658): ubiquilin [K04523]
* UBE2J2 (120242547): ubiquitin-conjugating enzyme E2 J2 [K04554; EC 2.3.2.23]
* UBE2G2 (120248682): ubiquitin-conjugating enzyme E2 G2 isoform X1 [K04555; EC 2.3.2.23]
* SSR4 (120221706): translocon-associated protein subunit delta [K04571]
* 120246764: caspase-12-like [K04741; EC 3.4.22.-]
* GANAB (120249187): mannosyl-oligosaccharide alpha-1,3-glucosidase [K05546; EC 3.2.1.207]
* NFE2L2 (120222608): nuclear factor erythroid 2-related factor 2 isoform X1 [K05638]
* UBE2D3 (120222814): ubiquitin-conjugating enzyme E2 D3 [K06689; EC 2.3.2.23]
* UBE2D1 (120227147): ubiquitin-conjugating enzyme E2 D1 isoform X1 [K06689; EC 2.3.2.23]
* UBE2D2 (120245629): ubiquitin-conjugating enzyme E2 D2 isoform X1 [K06689; EC 2.3.2.23]
* STT3B (120243605): dolichyl-diphosphooligosaccharide---protein glycosyltransferase [K07151; EC 2.4.99.18]
* STT3A (120243933): dolichyl-diphosphooligosaccharide---protein glycosyltransferase [K07151; EC 2.4.99.18]
* SEC61G (120245354): protein transport protein SEC61 subunit gamma and related proteins [K07342]
* MBTPS2 (120224317): membrane-bound transcription factor site-2 protease isoform X1 [K07765; EC 3.4.24.85]
* SAR1A (120232503): GTP-binding protein SAR1 [K07953; EC 3.6.5.-]
* SAR1B (120238525): GTP-binding protein SAR1 [K07953; EC 3.6.5.-]
* CANX (120245675): calnexin [K08054]
* PDIA3 (120232197): protein disulfide-isomerase A3 [K08056; EC 5.3.4.1]
* 120243718: LOW QUALITY PROTEIN: calreticulin-like [K08057]
* CALR (120245285): calreticulin [K08057]
* PRKCSH (120244452): protein kinase C substrate 80K-H [K08288]
* MBTPS1 (120227554): membrane-bound transcription factor site-1 protease isoform X1 [K08653; EC 3.4.21.112]
* ERN1 (120234198): serine/threonine-protein kinase/endoribonuclease IRE1 [K08852; EC 2.7.11.1, 3.1.26.-]
* EIF2AK3 (120245547): eukaryotic translation initiation factor 2-alpha kinase 3 [K08860; EC 2.7.11.1]
* XBP1 (120227864): LOW QUALITY PROTEIN: X-box-binding protein 1 [K09027]
* ATF6B (120221927): cyclic AMP-dependent transcription factor ATF-6 beta isoform X1 [K09049]
* ATF6 (120241057): cyclic AMP-dependent transcription factor ATF-6 alpha [K09054]
* SEC61B (120233507): protein transport protein SEC61 subunit beta [K09481]
* HSPH1 (120223073): heat shock protein 110kDa [K09485]
* HSPA4L (120248066): heat shock protein 110kDa [K09485]
* HYOU1 (120230000): hypoxia up-regulated 1 [K09486]
* HSP90B1 (120245709): endoplasmin [K09487]
* HSPA5 (120236301): endoplasmic reticulum chaperone BiP [K09490; EC 5.6.1.10]
* DNAJA2 (120238137): DnaJ homolog subfamily A member 2 [K09503]
* DNAJB1 (120245328): DnaJ homolog subfamily B member 1 [K09507]
* DNAJB2 (120219812): DnaJ homolog subfamily B member 2 [K09508]
* DNAJB11 (120238079): DnaJ homolog subfamily B member 11 [K09517]
* DNAJB12 (120247584): DnaJ homolog subfamily B member 12 [K09518]
* DNAJC1 (120232371): DnaJ homolog subfamily C member 1 [K09521]
* DNAJC3 (120240854): DnaJ homolog subfamily C member 3 [K09523]
* DNAJC5 (120234945): DnaJ homolog subfamily C member 5 [K09525]
* DNAJC5G (120235915): DnaJ homolog subfamily C member 5 [K09525]
* DNAJC5B (120241687): DnaJ homolog subfamily C member 5 [K09525]
* DNAJC10 (120236694): DnaJ homolog subfamily C member 10 [K09530; EC 1.8.4.-]
* SEC63 (120235205): translocation protein SEC63 [K09540]
* CRYAA (120240689): crystallin, alpha A [K09541]
* CRYAB (120229894): alpha-crystallin B chain [K09542]
* BAG1 (120241748): BCL2-associated athanogene 1 [K09555]
* BAG2 (120239800): BCL2-associated athanogene 2 [K09556]
* STUB1 (120241490): E3 ubiquitin-protein ligase CHIP isoform X1 [K09561; EC 2.3.2.27]
* HSPBP1 (120239757): hsp70-interacting protein [K09562]
* P4HB (120228200): protein disulfide-isomerase [K09580; EC 5.3.4.1]
* PDIA4 (120246408): protein disulfide-isomerase A4 [K09582; EC 5.3.4.1]
* PDIA6 (120231138): protein disulfide-isomerase A6 [K09584; EC 5.3.4.1]
* ERP29 (120222289): endoplasmic reticulum protein 29 [K09586]
* LMAN1 (120230779): lectin, mannose-binding 1 [K10080]
* LMAN1L (120235756): lectin, mannose-binding 1-like [K10081]
* LMAN2 (120236764): lectin, mannose-binding 2 [K10082]
* EDEM1 (120237127): ER degradation enhancer, mannosidase alpha-like 1 [K10084]
* EDEM2 (120242793): ER degradation enhancer, mannosidase alpha-like 2 [K10085]
* EDEM3 (120248317): ER degradation enhancer, mannosidase alpha-like 3 [K10086]
* OS9 (120248002): protein OS-9 [K10088]
* FBXO2 (120233595): F-box only protein 2 [K10099]
* FBXO6 (120233628): F-box only protein 6 isoform X1 [K10100]
* UBE2G1 (120246882): ubiquitin-conjugating enzyme E2 G1 [K10575; EC 2.3.2.23]
* UBE2J1 (120231887): ubiquitin-conjugating enzyme E2 J1 [K10578; EC 2.3.2.23]
* UBE4B (120233589): ubiquitin conjugation factor E4 B isoform X1 [K10597; EC 2.3.2.27]
* SYVN1 (120240114): E3 ubiquitin-protein ligase synoviolin [K10601; EC 2.3.2.27]
* AMFR (120232145): E3 ubiquitin-protein ligase AMFR [K10636; EC 2.3.2.36]
* MARCHF6 (120222575): E3 ubiquitin-protein ligase MARCHF6 [K10661; EC 2.3.2.27]
* RNF5 (120221872): E3 ubiquitin-protein ligase RNF5 isoform X1 [K10666; EC 2.3.2.27]
* RNF185 (120227837): E3 ubiquitin-protein ligase RNF185 [K10666; EC 2.3.2.27]
* RAD23B (120237269): UV excision repair protein RAD23 homolog B [K10839]
* RAD23A (120245289): UV excision repair protein RAD23 homolog A isoform X1 [K10839]
* ERO1A (120237266): ERO1-like protein alpha [K10950; EC 1.8.4.-]
* SEC61A2 (120241084): protein transport protein SEC61 subunit alpha [K10956]
* SEC61A1 (120242711): protein transport protein SEC61 subunit alpha [K10956]
* ERO1B (120241820): ERO1-like protein beta [K10976; EC 1.8.4.-]
* DERL1 (120231755): Derlin-1 [K11519]
* UGGT2 (120240863): UDP-glucose:glycoprotein glucosyltransferase [K11718; EC 2.4.1.-]
* UGGT1 (120245951): UDP-glucose:glycoprotein glucosyltransferase [K11718; EC 2.4.1.-]
* ATXN3 (120232064): ataxin-3 isoform X1 [K11863; EC 3.4.22.-]
* SEC62 (120234599): translocation protein SEC62 [K12275]
* RPN1 (120242715): dolichyl-diphosphooligosaccharide---protein glycosyltransferase subunit 1 (ribophorin I) [K12666]
* RPN2 (120228595): dolichyl-diphosphooligosaccharide---protein glycosyltransferase subunit 2 (ribophorin II) [K12667]
* DAD1 (120240447): dolichyl-diphosphooligosaccharide---protein glycosyltransferase subunit DAD1/OST2 [K12668]
* DDOST (120229776): dolichyl-diphosphooligosaccharide---protein glycosyltransferase subunit DDOST/WBP1 [K12670]
* SSR1 (120246795): translocon-associated protein subunit alpha [K13249]
* SSR2 (120244726): translocon-associated protein subunit beta [K13250]
* VCP (120221298): transitional endoplasmic reticulum ATPase [K13525]
* TXNDC5 (120246800): thioredoxin domain-containing protein 5 [K13984; EC 5.3.4.1]
* DERL3 (120238818): Derlin-2/3 [K13989]
* DERL2 (120246863): Derlin-2/3 [K13989]
* CKAP4 (120230747): cytoskeleton-associated protein 4 [K13999]
* RRBP1 (120248234): ribosome-binding protein 1 [K14000]
* SIL1 (120245623): nucleotide exchange factor SIL1 [K14001]
* PREB (120235804): prolactin regulatory element-binding protein [K14003]
* SEC13 (120231316): LOW QUALITY PROTEIN: protein SEC13 homolog [K14004]
* SEC31B (120243199): protein transport protein SEC31 [K14005]
* SEC31A (120246452): protein transport protein SEC31 [K14005]
* SEC23A (120243431): protein transport protein SEC23 [K14006]
* SEC23B (120248249): protein transport protein SEC23 [K14006]
* SEC24C (120233722): protein transport protein SEC24 [K14007]
* SEC24B (120236147): protein transport protein SEC24 [K14007]
* SEC24A (120238524): protein transport protein SEC24 [K14007]
* SEC24D (120246348): protein transport protein SEC24 [K14007]
* ERLEC1 (120243153): endoplasmic reticulum lectin 1 [K14008]
* BCAP31 (120221712): B-cell receptor-associated protein 31 [K14009]
* TRAM1L1 (120225623): translocating chain-associated membrane protein 1 [K14010]
* TRAM1 (120235871): translocating chain-associated membrane protein 1 [K14010]
* UBXN6 (120242090): UBX domain-containing protein 6 [K14011]
* NSFL1C (120235416): UBX domain-containing protein 1 [K14012]
* SVIP (120246002): small VCP/p97-interacting protein [K14014]
* NPLOC4 (120228178): nuclear protein localization protein 4 [K14015]
* UFD1 (120238861): ubiquitin fusion degradation protein 1 [K14016]
* PLAA (120223608): phospholipase A-2-activating protein [K14018]
* PPP1R15A (120243330): protein phosphatase 1 regulatory subunit 15A [K14019]
* WFS1 (120231838): wolfamin [K14020]
* BAK1 (120238211): bcl-2 homologous antagonist/killer isoform X1 [K14021]
* SELENOS (120233694): selenoprotein S [K14025]
* SEL1L2 (120221608): SEL1 protein [K14026]
* SEL1L (120248615): SEL1 protein [K14026]
* HERPUD1 (120232130): homocysteine-responsive endoplasmic reticulum-resident ubiquitin-like domain member 1 protein [K14027]
* TUSC3 (120222744): dolichyl-diphosphooligosaccharide---protein glycosyltransferase subunit MAGT1/TUSC3 [K19478]
* MAGT1 (120224493): dolichyl-diphosphooligosaccharide---protein glycosyltransferase subunit MAGT1/TUSC3 [K19478]
* 120222776: endoplasmic reticulum mannosyl-oligosaccharide 1,2-alpha-mannosidase-like [K23741; EC 3.2.1.209]
* UBXN4 (120230362): UBX domain-containing protein 1/4 [K24348]
* UBXN1 (120249221): UBX domain-containing protein 1/4 [K24348]
* UBXN2A (120235795): UBX domain-containing protein 2A [K24349]
* UBXN8 (120223089): UBX domain-containing protein 8 [K24351]
* TMEM258 (120246185): transmembrane protein 258 [K26502]
* KRTCAP2 (120244724): dolichyl-diphosphooligosaccharide--protein glycosyltransferase subunit KCP2 [K28202]
